UDP-alpha-D-glucuronate biosynthesis in Brevibacterium sanguinis

Class: Nucleotide-sugar biosynthesis. Proteins placed by automatic annotation (unreviewed entries).

Sub-pathway: UDP-alpha-D-glucuronate from UDP-alpha-D-glucose
Step 1 of 1: UDP-glucose 6-dehydrogenase (EC 1.1.1.22). Genes: DFO65_10794 (A0A366IIA5)
  UDP-alpha-D-glucose + 2 NAD(+) + H2O = UDP-alpha-D-glucuronate + 2 NADH + 3 H(+) [RHEA:23596]
